Isopentenyl diphosphate biosynthesis via DXP pathway in Eubacterium aggregans

Class: Isoprenoid biosynthesis. Proteins placed by automatic annotation (unreviewed entries).

Sub-pathway: isopentenyl diphosphate from 1-deoxy-D-xylulose 5-phosphate
Step 2 of 6: 2-C-methyl-D-erythritol 4-phosphate cytidylyltransferase (EC 2.7.7.60). Genes: ispD (SAMN04515656_10727, A0A1H3ZZY1)
  2-C-methyl-D-erythritol 4-phosphate + CTP + H(+) = 4-CDP-2-C-methyl-D-erythritol + diphosphate [RHEA:13429]
Step 3 of 6: 4-(cytidine 5'-diphospho)-2-C-methyl-D-erythritol kinase (EC 2.7.1.148). Genes: ispE (SAMN04515656_11481, A0A1H4CAV7)
  4-CDP-2-C-methyl-D-erythritol + ATP = 4-CDP-2-C-methyl-D-erythritol 2-phosphate + ADP + H(+) [RHEA:18437]
Step 4 of 6: 2-C-methyl-D-erythritol 2,4-cyclodiphosphate synthase (EC 4.6.1.12). Genes: ispF (SAMN04515656_10929, A0A1H4ATU3)
  4-CDP-2-C-methyl-D-erythritol 2-phosphate = 2-C-methyl-D-erythritol 2,4-cyclic diphosphate + CMP [RHEA:23864]
Step 5 of 6: (E)-4-hydroxy-3-methylbut-2-enyl-diphosphate synthase (flavodoxin) (EC 1.17.7.3). Genes: ispG (SAMN04515656_103150, A0A1H3YDI5)
  (2E)-4-hydroxy-3-methylbut-2-enyl diphosphate + oxidized [flavodoxin] + H2O + 2 H(+) = 2-C-methyl-D-erythritol 2,4-cyclic diphosphate + reduced [flavodoxin] [RHEA:43604]
Step 6 of 6: 4-hydroxy-3-methylbut-2-enyl diphosphate reductase (EC 1.17.7.4). Genes: ispH (SAMN04515656_102115, A0A1H3XMU9)
  dimethylallyl diphosphate + 2 oxidized [2Fe-2S]-[ferredoxin] + H2O = (2E)-4-hydroxy-3-methylbut-2-enyl diphosphate + 2 reduced [2Fe-2S]-[ferredoxin] + 2 H(+) [RHEA:24825]
  isopentenyl diphosphate + 2 oxidized [2Fe-2S]-[ferredoxin] + H2O = (2E)-4-hydroxy-3-methylbut-2-enyl diphosphate + 2 reduced [2Fe-2S]-[ferredoxin] + 2 H(+) [RHEA:24488]
